XMP biosynthesis via salvage pathway in Deinococcus soli (ex Cha et al. 2016)

Class: Purine metabolism. Proteins placed by automatic annotation (unreviewed entries).

Sub-pathway: XMP from xanthine
Step 1 of 1: xanthine phosphoribosyltransferase (EC 2.4.2.22). Genes: xpt (SY84_11665, A0A0F7JSB9)
  XMP + diphosphate = xanthine + 5-phospho-alpha-D-ribose 1-diphosphate [RHEA:10800]
